A KEGG organism pathway
Organism: Geobacter sp. M21 (Prokaryotes > Bacteria > Thermodesulfobacteriota > Geobacter)
Derived from the reference map by orthology, which does not show that the pathway is active here.

Reactions
- L-Tyrosine <=> 3-(4-Hydroxyphenyl)pyruvate. L-Tyrosine + 2-Oxoglutarate <=> 3-(4-Hydroxyphenyl)pyruvate + L-Glutamate (R00734, EC 2.6.1.1, 2.6.1.9). Catalysed by histidinol-phosphate aminotransferase: GM21_0220; aspartate aminotransferase: GM21_0961.
- Succinate semialdehyde => Succinate. Succinate semialdehyde + NAD+ + H2O <=> Succinate + NADH + H+ (R00713, EC 1.2.1.16). Catalysed by succinate-semialdehyde dehydrogenase / glutarate-semialdehyde dehydrogenase: GM21_2991.
- Succinate semialdehyde => Succinate. Succinate semialdehyde + NADP+ + H2O <=> Succinate + NADPH + H+ (R00714, EC 1.2.1.16, 1.2.1.79). Catalysed by succinate-semialdehyde dehydrogenase / glutarate-semialdehyde dehydrogenase: GM21_2991.
- 3,4-Dihydroxyphenylethyleneglycol <=> 3,4-Dihydroxymandelaldehyde. 3,4-Dihydroxyphenylethyleneglycol + NAD+ <=> 3,4-Dihydroxymandelaldehyde + NADH + H+ (R04880, EC 1.1.1.1). Catalysed by alcohol dehydrogenase: GM21_2932.

Name of this pathway: Tyrosine metabolism - Geobacter sp. M21
KEGG pathway gem00350
Class: Metabolism > Amino acid metabolism
